Glycogen biosynthesis in Antrodiella citrinella

Class: Glycan biosynthesis. Proteins placed by automatic annotation (unreviewed entries).

Member: glycogen(starch) synthase (EC 2.4.1.11). Genes: EUX98_g8298 (A0A4S4M967), EUX98_g6924 (A0A4S4MPK4)
  [(1->4)-alpha-D-glucosyl](n) + UDP-alpha-D-glucose = [(1->4)-alpha-D-glucosyl](n+1) + UDP + H(+) [RHEA:18549]
Other members. Genes: EUX98_g8297 (A0A4S4MEY3), EUX98_g3499 (A0A4S4MWC7)
